One subsystem of EMBL GEMs Streptomyces qinglanensis CGMCC 4 6825, a genome-scale metabolic model of Streptomyces qinglanensis CGMCC 4 6825: 6 reactions and 2 genes.
The model file names no subsystems; reactions are grouped by the subsystem or pathway that their identifiers have in BiGG, VMH, KEGG or MetaCyc, so a group may be only a fragment of its pathway.

1. Dehydroshikimate dehydratase, EC 4.2.1.118
   3-Dehydroshikimate -> H2O + 3,4-Dihydroxybenzoate  (cytosol)

2. Protocatechuate 3 4 dioxygenase, EC 1.13.11.3
   O2 + 3,4-Dihydroxybenzoate -> 2 H+ + Cis,cis-Butadiene-1,2,4-tricarboxylate  (cytosol)

3. MUCCY kt, EC 5.5.1.2
   H+ + Cis,cis-Butadiene-1,2,4-tricarboxylate -> 4-Carboxymuconolactone  (cytosol)

4. 4CMLCL kt, EC 4.1.1.44
   H+ + 4-Carboxymuconolactone -> CO2 + 5-Oxo-4,5-dihydrofuran-2-acetate  (cytosol)
   Genes: WP_075000145.1

5. 3-oxoadipate enol-lactone hydrolase, EC 3.1.1.24
   H2O + 5-Oxo-4,5-dihydrofuran-2-acetate -> H+ + 3-Oxoadipate  (cytosol)
   Genes: WP_075000034.1

6. 3-oxoadipate CoA-transferase, EC 2.8.3.6
   Succinyl-CoA + 3-Oxoadipate -> 3-Oxoadipyl-CoA + Succinate  (cytosol)

Genes: WP_075000145.1, WP_075000034.1

Subsystem: Aromatic Compounds Degradation, B Ketoadipate pathway